16bestgem Scytosiphon promiscuus MALE: glyoxylate assimilation
Organism: Scytosiphon promiscuus
3 reactions and 25 genes.

reaction | equation | compartment | EC | gene rule | PMID
carbonate dehydratase | hydrogencarbonate + H+ ⇌ CO2 + H2O | cytosol | - | (S_promiscuus_M_contig13_2473_1 and S_promiscuus_M_contig34_10573_1 and S_promiscuus_M_contig13_2468_1 and S_promiscuus_M_contig13_2471_1) or (S_promiscuus_M_contig19_4367_1 and S_promiscuus_M_contig3_9183_1) or (S_promiscuus_M_contig31_9958_1) or (S_promiscuus_M_contig13_2468_1) or (S_promiscuus_M_contig19_4367_1) or (S_promiscuus_M_contig3_9183_1) or (S_promiscuus_M_contig13_2473_1 and S_promiscuus_M_contig34_10573_1 and S_promiscuus_M_contig13_2471_1) or (S_promiscuus_M_contig3_8716_1) or (S_promiscuus_M_contig9_18759_1) | -
biotin carboxylase | hydrogencarbonate + a [biotin carboxyl-carrier-protein dimer]-N6-biotinyl-L-lysine + ATP → phosphate + a [carboxyl-carrier protein dimer]-N6-carboxybiotinyl-L-lysine + ADP + H+ | cytosol | - | (S_promiscuus_M_contig2_5418_1) or (S_promiscuus_M_contig8_18446_1 and S_promiscuus_M_contig21_6074_1) or (S_promiscuus_M_contig33_10470_1) or (S_promiscuus_M_contig41_12944_1) or (S_promiscuus_M_contig21_6074_1) or (S_promiscuus_M_contig8_18446_1) or (S_promiscuus_M_contig2_5530_1) or (S_promiscuus_M_contig31_9965_1) or (S_promiscuus_M_contig4_12497_1) | -
RXN0-5055 | acetyl-CoA + a [carboxyl-carrier protein dimer]-N6-carboxybiotinyl-L-lysine → malonyl-CoA + a [biotin carboxyl-carrier-protein dimer]-N6-biotinyl-L-lysine | cytosol | - | (S_promiscuus_M_contig9_19088_1) or (S_promiscuus_M_contig21_6074_1) or (S_promiscuus_M_contig42_13169_1) or (S_promiscuus_M_contig33_10470_1) or (S_promiscuus_M_contig41_12944_1) or (S_promiscuus_M_contig57_15786_1) or (S_promiscuus_M_contig8_18446_1) or (S_promiscuus_M_contig10_905_1) or (S_promiscuus_M_contig8_18446_1 and S_promiscuus_M_contig21_6074_1) or (S_promiscuus_M_contig17_3926_1 and S_promiscuus_M_contig17_3927_1) or (S_promiscuus_M_contig31_9952_1) or (S_promiscuus_M_contig39_11903_1) | -

Genes: S_promiscuus_M_contig2_5418_1, S_promiscuus_M_contig8_18446_1, S_promiscuus_M_contig21_6074_1, S_promiscuus_M_contig33_10470_1, S_promiscuus_M_contig41_12944_1, S_promiscuus_M_contig2_5530_1, S_promiscuus_M_contig31_9965_1, S_promiscuus_M_contig4_12497_1, S_promiscuus_M_contig9_19088_1, S_promiscuus_M_contig42_13169_1, S_promiscuus_M_contig57_15786_1, S_promiscuus_M_contig10_905_1, S_promiscuus_M_contig17_3926_1, S_promiscuus_M_contig17_3927_1, S_promiscuus_M_contig31_9952_1, S_promiscuus_M_contig39_11903_1, S_promiscuus_M_contig13_2473_1, S_promiscuus_M_contig34_10573_1, S_promiscuus_M_contig13_2468_1, S_promiscuus_M_contig13_2471_1, S_promiscuus_M_contig19_4367_1, S_promiscuus_M_contig3_9183_1, S_promiscuus_M_contig31_9958_1, S_promiscuus_M_contig3_8716_1, S_promiscuus_M_contig9_18759_1